# DNA damage response > DNA damage sensing and signalling > DNA damage checkpoint activation > ATR-ATRIP DNA damage sensor complex

Organism: Digitaria exilis
Source: MapMan bin assignment (PLAZA 5.0)

DNA damage response > DNA damage sensing and signalling > DNA damage checkpoint activation > ATR-ATRIP DNA damage sensor complex > kinase component ATR (2):
Dexi4B01G0023210 Dexi4A01G0023800

DNA damage response > DNA damage sensing and signalling > DNA damage checkpoint activation > ATR-ATRIP DNA damage sensor complex > kinase co-activator component ATRIP (2):
- Dexi1B01G0002630
- Dexi1A01G0002660

Identifier: 14.1.3.1
Parent bin: DNA damage response > DNA damage sensing and signalling > DNA damage checkpoint activation
Child terms with annotated genes: DNA damage response > DNA damage sensing and signalling > DNA damage checkpoint activation > ATR-ATRIP DNA damage sensor complex > kinase component ATR (2); DNA damage response > DNA damage sensing and signalling > DNA damage checkpoint activation > ATR-ATRIP DNA damage sensor complex > kinase co-activator component ATRIP (2)
